Tetrahydrofolate interconversion in Desulfitobacterium hafniense DCB-2

Class: One-carbon metabolism. Proteins placed by automatic annotation (unreviewed entries).

Member: methylenetetrahydrofolate reductase (NADH) (EC 1.5.1.54); methylenetetrahydrofolate reductase [NAD(P)H] (EC 1.5.1.20). Genes: Dhaf_0077 (B8FY41)
  (6S)-5-methyl-5,6,7,8-tetrahydrofolate + NAD(+) = (6R)-5,10-methylene-5,6,7,8-tetrahydrofolate + NADH + H(+) [RHEA:19821]
Member: formate--tetrahydrofolate ligase (EC 6.3.4.3). Genes: fhs (Dhaf_0555, B8FUX6), fhs (Dhaf_0149, B8FZD4)
  (6S)-5,6,7,8-tetrahydrofolate + formate + ATP = (6R)-10-formyltetrahydrofolate + ADP + phosphate [RHEA:20221]
Member: methylenetetrahydrofolate dehydrogenase (NADP(+)) (EC 1.5.1.5); methenyltetrahydrofolate cyclohydrolase (EC 3.5.4.9). Genes: folD (Dhaf_3496, B8FQ53), folD (Dhaf_0557, B8FUX8)
  (6R)-5,10-methylene-5,6,7,8-tetrahydrofolate + NADP(+) = (6R)-5,10-methenyltetrahydrofolate + NADPH [RHEA:22812]
  (6R)-5,10-methenyltetrahydrofolate + H2O = (6R)-10-formyltetrahydrofolate + H(+) [RHEA:23700]
